Protein pupylation in Corynebacterium qintianiae

Class: Protein modification. Proteins placed by automatic annotation (unreviewed entries).

Other members. Genes: pafA (G7Y29_05400, A0A7T0KPU8)
